Starch and sucrose metabolism - Cytobacillus kochii
KEGG pathway bko00500
Organism: Cytobacillus kochii (Prokaryotes > Bacteria > Bacilli > Cytobacillus)
The steps and any description are KEGG's general ones. This genome's genes are matched to them by orthology.
Class: Metabolism > Carbohydrate metabolism

Glycogen biosynthesis, glucose-1P => glycogen/starch (module M00854, complete in this genome):
Step 1: D-Glucose 1-phosphate => UDP-glucose. UTP + D-Glucose 1-phosphate <=> Diphosphate + UDP-glucose (R00289, EC 2.7.7.9). Catalysed by UTP--glucose-1-phosphate uridylyltransferase: CKF48_03640, galU (CKF48_13400), galU (CKF48_15165).
Step 2: UDP-glucose => Amylose. UDP-glucose + Amylose <=> UDP + Amylose (R00292, EC 2.4.1.11). Catalysed by glycogen synthase: CKF48_17880.
Step 3: From the substrate of step 1: D-Glucose 1-phosphate => ADP-glucose. ATP + D-Glucose 1-phosphate <=> Diphosphate + ADP-glucose (R00948, EC 2.7.7.27). Catalysed by glucose-1-phosphate adenylyltransferase: CKF48_15515, CKF48_15520.
Step 4: ADP-glucose => Amylose. ADP-glucose + Amylose <=> ADP + Amylose (R02421, EC 2.4.1.21). Catalysed by starch synthase: CKF48_15525.
Step 5: Amylose <=> Starch (R02110, EC 2.4.1.18). Catalysed by 1,4-alpha-glucan branching enzyme: glgB (CKF48_15510).

Glycogen degradation, glycogen => glucose-6P (module M00855, partly present):
Step 1: Starch => D-Glucose 1-phosphate. Starch + Orthophosphate <=> Amylose + D-Glucose 1-phosphate (R02111, EC 2.4.1.1). Catalysed by glycogen phosphorylase: CKF48_15530; pullulanase: pulA (CKF48_15920).
Step 2: D-Glucose 1-phosphate <=> D-Glucose 6-phosphate (R08639, EC 5.4.2.2). Catalysed by phosphoglucomutase: CKF48_02910.

Further reactions:
D-Glucose => D-Glucose 6-phosphate. ATP + D-Glucose <=> ADP + D-Glucose 6-phosphate (R00299, EC 2.7.1.2). Catalysed by glucokinase: CKF48_17925.
D-Glucose 6-phosphate <=> D-Fructose 6-phosphate (R00771, EC 5.3.1.9). Catalysed by glucose-6-phosphate isomerase: CKF48_15070.
Maltose => D-Glucose. Maltose + H2O <=> 2 D-Glucose (R00028, EC 3.2.1.20). Catalysed by alpha-glucosidase: CKF48_11600.
Sucrose => D-Glucose + D-Fructose. Sucrose + H2O <=> D-Fructose + D-Glucose (R00801, EC 3.2.1.20). Catalysed by alpha-glucosidase: CKF48_11600.
D-Fructose => D-Fructose 6-phosphate. ATP + D-Fructose <=> ADP + D-Fructose 6-phosphate (R00760, EC 2.7.1.4). Catalysed by fructokinase: CKF48_05270.

Modules complete in this genome:
Glycogen biosynthesis, glucose-1P => glycogen/starch (M00854)
